Urate degradation in Arabidopsis lyrata subsp. lyrata

Class: Purine metabolism. Proteins placed by automatic annotation (unreviewed entries).

Sub-pathway: (S)-allantoin from urate
Step 1 of 3: factor independent urate hydroxylase (EC 1.7.3.3). Genes: ARALYDRAFT_474714 (D7KNY7)
  urate + O2 + H2O = 5-hydroxyisourate + H2O2 [RHEA:21368]
